Carbohydrate-active enzymes of one genome, by CAZy family (locus or protein name [GenBank protein]).
Glycoside Hydrolases (GH) in 38 proteins; GlycosylTransferases (GT) in 20 proteins; Polysaccharide Lyases (PL) in 7 proteins; Carbohydrate-Binding Modules (CBM) in 9 proteins

GH2
  HALLA_03270 [AHG01421.1]
  HALLA_04610 [AHG01687.1]
  HALLA_21085 [AHG02402.1]
  HALLA_01275 (fragment) [AHG01958.1]
GH3
  HALLA_12845 [AHF99545.1]
  HALLA_01775 [AHG02057.1]
GH3+CBM6
  HALLA_03250 [AHG01417.1]
GH4
  HALLA_02985 [AHG01365.1]
  HALLA_04390 [AHG01644.1]
  HALLA_04620 [AHG01689.1]
GH5
  HALLA_01325 [AHG01968.1]
GH15
  HALLA_06600 [AHF98563.1]
GH28
  HALLA_02840 [AHG01336.1]
  HALLA_04310 [AHG01629.1]
  HALLA_00675 (fragment) [AHG01838.1]
GH29
  HALLA_01250 [AHG01953.1]
GH31
  HALLA_03260 [AHG01419.1]
  HALLA_18140 [AHG00431.1]
GH42
  HALLA_03005 [AHG01369.1]
GH43
  HALLA_04100 [AHG01587.1]
GH43+CBM91
  HALLA_10635 [AHF99242.1]
GH51
  HALLA_04550 [AHG01675.1]
  HALLA_04090 [AHG01585.1]
  HALLA_04495 [AHG01664.1]
GH67
  HALLA_01760 [AHG02054.1]
GH68
  HALLA_03955 [AHG01558.1]
GH78
  HALLA_03050 [AHG01378.1]
GH88
  HALLA_02945 [AHG01357.1]
  HALLA_01215 [AHG01946.1]
GH97+CBM35+GH97
  HALLA_03285 [AHG01424.1]
GH105
  HALLA_02780 [AHG01324.1]
GH115
  HALLA_02905 [AHG01349.1]
  HALLA_00590 [AHG01821.1]
GH127
  HALLA_04615 [AHG01688.1]
GH154
  HALLA_02950 [AHG01358.1]
GH159
  HALLA_16435 [AHG00150.1]
GT2
  HALLA_17320 [AHG00299.1]
  HALLA_07250 [AHF98676.1]
  HALLA_07735 [AHF98765.1]
  HALLA_08445 [AHF98888.1]
  HALLA_14095 [AHF99746.1]
  HALLA_14115 [AHF99749.1]
  HALLA_01645 [AHG02031.1]
  HALLA_20650 [AHG02315.1]
  HALLA_13500 [AHF99645.1]
GT4
  HALLA_16245 [AHG00118.1]
  HALLA_07245 [AHF98675.1]
  HALLA_13380 [AHF99631.1]
  HALLA_14060 [AHF99741.1]
  HALLA_03660 [AHG01499.1]
  HALLA_03665 [AHG01500.1]
  HALLA_20660 [AHG02317.1]
  HALLA_20815 [AHG02348.1]
GT20
  HALLA_19765 [AHG02138.1]
GT66
  HALLA_07255 [AHF98677.1]
GT81
  HALLA_07660 [AHF98750.1]
PL1
  HALLA_04345 [AHG01636.1]
  HALLA_04375 [AHG01642.1]
PL11
  HALLA_02960 [AHG01360.1]
PL22
  HALLA_02955 [AHG01359.1]
CBM13
  HALLA_02845 [AHG01337.1]
CBM20+GH13
  HALLA_17420 [AHG01126.1]
CBM67+GH78
  HALLA_02965 [AHG01361.1]
CBM108+PL1
  HALLA_04340 (fragment) [AHG01635.1]
  HALLA_04380 [AHG01643.1]
  HALLA_04475 [AHG01661.1]

Name of this entry: Halostagnicola larsenii XH-48.